Organism: Beta vulgaris
Source: MapMan bin assignment (PLAZA 5.0)

Genes assigned to this bin (6):
EL10Ac8g19504 EL10Ac1g02227 EL10Ac8g19004 EL10Ac2g02550 EL10Ac8g19657 EL10Ac7g16441

MapMan bin: RNA biosynthesis > transcriptional regulation > transcription factor (TIFY)
Identifier: 15.5.43
Parent bin: RNA biosynthesis > transcriptional regulation
